Organism: Liquorilactobacillus satsumensis DSM 16230 = JCM 12392. Proteins placed by automatic annotation (unreviewed entries).

Other members. Genes: lspA (FD50_GL002527, A0A0R1V496)

Pathway: lipoprotein biosynthesis (signal peptide cleavage) (protein modification) in Liquorilactobacillus satsumensis DSM 16230 = JCM 12392.
